Pentose phosphate pathway in Trueperella bialowiezensis

Class: Carbohydrate degradation. Proteins placed by automatic annotation (unreviewed entries).

Sub-pathway: D-glyceraldehyde 3-phosphate and beta-D-fructose 6-phosphate from D-ribose 5-phosphate and D-xylulose 5-phosphate (non-oxidative stage)
Step 2 of 3: transaldolase (EC 2.2.1.2). Genes: tal (NCTC13354_00088, A0A3S4VEH8)
  D-sedoheptulose 7-phosphate + D-glyceraldehyde 3-phosphate = D-erythrose 4-phosphate + beta-D-fructose 6-phosphate [RHEA:17053]

Sub-pathway: D-ribulose 5-phosphate from D-glucose 6-phosphate (oxidative stage)
Step 1 of 3: glucose-6-phosphate dehydrogenase (NADP(+)) (EC 1.1.1.49); glucose-6-phosphate dehydrogenase [NAD(P)(+)] (EC 1.1.1.363). Genes: zwf (NCTC13354_00087, A0A448PBN8)
  D-glucose 6-phosphate + NADP(+) = 6-phospho-D-glucono-1,5-lactone + NADPH + H(+) [RHEA:15841]
Step 3 of 3: phosphogluconate dehydrogenase (NADP(+)-dependent, decarboxylating) (EC 1.1.1.44). Genes: yqjI (NCTC13354_01160, A0A3S5EW32)
  6-phospho-D-gluconate + NADP(+) = D-ribulose 5-phosphate + CO2 + NADPH [RHEA:10116]
